Galactose metabolism in Magnetospirillum moscoviense

Class: Carbohydrate metabolism. Proteins placed by automatic annotation (unreviewed entries).

Member: UDP-glucose 4-epimerase (EC 5.1.3.2). Genes: A6A05_00315 (A0A178MYL1)
  UDP-alpha-D-glucose = UDP-alpha-D-galactose [RHEA:22168]
